# Protein modification > phosphorylation > CAMK protein kinase superfamily > SNF1-related SnRK1 kinase complex > regulatory subunit gamma

Organism: Coffea canephora
Source: MapMan bin assignment (PLAZA 5.0)

Genes assigned to this bin (2):
- Cc04_g10020
- Cc11_g13370

Identifier: 18.4.5.1.3
Parent bin: Protein modification > phosphorylation > CAMK protein kinase superfamily > SNF1-related SnRK1 kinase complex
